Organism: Pseudomonas jessenii. Proteins placed by automatic annotation (unreviewed entries).

Sub-pathway: heme O from protoheme
Step 1 of 1: heme o synthase (EC 2.5.1.141). Genes: cyoE (SAMN04490187_0990, A0A231GCB4), cyoE (SAMN04490187_1860, A0A231GIS3), cyoE (FHG55_17390, A0A5C4KWC1), cyoE (FHG55_08695, A0A5C4L1T8)
  heme b + (2E,6E)-farnesyl diphosphate + H2O = Fe(II)-heme o + diphosphate [RHEA:28070]

Pathway: heme O biosynthesis (porphyrin-containing compound metabolism) in Pseudomonas jessenii.
